# Pantothenate and CoA biosynthesis - Avibacterium paragallinarum
KEGG pathway apag00770
Organism: Avibacterium paragallinarum (Prokaryotes > Bacteria > other Gammaproteobacteria > Avibacterium)
Projected from a reference pathway through KEGG orthologs, so not all of it need apply to this organism.
Class: Metabolism > Metabolism of cofactors and vitamins

[Coenzyme A biosynthesis, pantothenate => CoA (module M00120, complete in this genome)]
Step 1: Pantothenate => D-4'-Phosphopantothenate. ATP + Pantothenate <=> ADP + D-4'-Phosphopantothenate (R03018, EC 2.7.1.33). Catalysed by type I pantothenate kinase: coaA (EIA51_00875).
Step 2: D-4'-Phosphopantothenate => (R)-4'-Phosphopantothenoyl-L-cysteine. CTP + D-4'-Phosphopantothenate + L-Cysteine <=> CMP + Diphosphate + (R)-4'-Phosphopantothenoyl-L-cysteine (R04231, EC 6.3.2.5). Catalysed by phosphopantothenoylcysteine decarboxylase / phosphopantothenate---cysteine ligase: coaBC (EIA51_02900).
Step 3: (R)-4'-Phosphopantothenoyl-L-cysteine => Pantetheine 4'-phosphate. (R)-4'-Phosphopantothenoyl-L-cysteine <=> Pantetheine 4'-phosphate + CO2 (R03269, EC 4.1.1.36). Catalysed by phosphopantothenoylcysteine decarboxylase / phosphopantothenate---cysteine ligase: coaBC.
Step 4: Pantetheine 4'-phosphate <=> Dephospho-CoA. ATP + Pantetheine 4'-phosphate <=> Diphosphate + Dephospho-CoA (R03035, EC 2.7.7.3). Catalysed by pantetheine-phosphate adenylyltransferase: EIA51_00865.
Step 5: Dephospho-CoA => CoA. ATP + Dephospho-CoA <=> ADP + CoA (R00130, EC 2.7.1.24). Catalysed by dephospho-CoA kinase: EIA51_08545.

[Further reactions]
L-Valine <=> 3-Methyl-2-oxobutanoic acid. L-Valine + 2-Oxoglutarate <=> 3-Methyl-2-oxobutanoic acid + L-Glutamate (R01214, EC 2.6.1.42). Catalysed by branched-chain amino acid aminotransferase: EIA51_05125.
Pantetheine 4'-phosphate <=> Dephospho-CoA. Dephospho-CoA + H2O <=> Pantetheine 4'-phosphate + AMP (R03036, EC 3.6.1.9). Catalysed by nucleoside triphosphate diphosphatase: EIA51_00300.
CoA + Apo-[acyl-carrier protein] => Acyl-carrier protein + Adenosine 3',5'-bisphosphate. CoA + Apo-[acyl-carrier protein] <=> Adenosine 3',5'-bisphosphate + Acyl-carrier protein (R01625, EC 2.7.8.-). Catalysed by 4'-phosphopantetheinyl transferase: EIA51_09530.
Pyruvate => (S)-2-Acetolactate. (S)-2-Acetolactate + CO2 <=> 2 Pyruvate (R00226, EC 2.2.1.6). Catalysed by acetolactate synthase I/II/III large subunit: EIA51_04945, EIA51_10955; acetolactate synthase I/III small subunit: ilvN (EIA51_04950); acetolactate synthase II small subunit: EIA51_10960.
(S)-2-Acetolactate => (R)-2,3-Dihydroxy-3-methylbutanoate. (R)-2,3-Dihydroxy-3-methylbutanoate + NADP+ <=> (S)-2-Acetolactate + NADPH + H+ (R04439, EC 1.1.1.86). Catalysed by ketol-acid reductoisomerase: EIA51_00315.
(R)-2,3-Dihydroxy-3-methylbutanoate => 3-Methyl-2-oxobutanoic acid. (R)-2,3-Dihydroxy-3-methylbutanoate <=> 3-Methyl-2-oxobutanoic acid + H2O (R04441, EC 4.2.1.9). Catalysed by dihydroxy-acid dehydratase: EIA51_10965.
Pantetheine => Pantetheine 4'-phosphate. ATP + Pantetheine <=> ADP + Pantetheine 4'-phosphate (R02971, EC 2.7.1.33). Catalysed by type I pantothenate kinase: coaA.
N-((R)-Pantothenoyl)-L-cysteine => (R)-4'-Phosphopantothenoyl-L-cysteine. ATP + N-((R)-Pantothenoyl)-L-cysteine <=> ADP + (R)-4'-Phosphopantothenoyl-L-cysteine (R04391, EC 2.7.1.33). Catalysed by type I pantothenate kinase: coaA.

[Modules complete in this genome]
Valine/isoleucine biosynthesis, pyruvate => valine / 2-oxobutanoate => isoleucine (M00019)
Coenzyme A biosynthesis, pantothenate => CoA (M00120)
